One subsystem of EMBL GEMs Crossiella equi NRRL B 24104, a genome-scale metabolic model of Crossiella equi NRRL B 24104: 12 reactions and 17 genes.
The model file names no subsystems; reactions are grouped by the subsystem or pathway that their identifiers have in BiGG, VMH, KEGG or MetaCyc, so a group may be only a fragment of its pathway.

1. Acetate kinase, EC 2.7.2.15
   Acetate + ATP <=> Acetyl phosphate + ADP  (cytosol)
   Genes: WP_086786117.1 or WP_086787146.1

2. Acetyl-CoA synthetase, EC 6.2.1.1
   Acetate + ATP + Coenzyme A => Acetyl-CoA + AMP + Diphosphate  (cytosol)
   Genes: WP_086783510.1 or WP_086785583.1 or WP_086788143.1

3. Acetaldehyde dehydrogenase (acetylating), EC 1.2.1.10
   Acetaldehyde + Coenzyme A + Nicotinamide adenine dinucleotide <=> Acetyl-CoA + H+ + Nicotinamide adenine dinucleotide - reduced  (cytosol)
   Genes: WP_086789106.1

4. Aldose reductase (acetol)
   Acetol + H+ + Nicotinamide adenine dinucleotide phosphate - reduced => (S)-Propane-1,2-diol + Nicotinamide adenine dinucleotide phosphate  (cytosol)

5. D-Lactaldehyde NAD+ oxidoreductase (glutathione-formylating)
   Reduced glutathione + D-Lactaldehyde + Nicotinamide adenine dinucleotide <=> H+ + (R)-S-Lactoylglutathione + Nicotinamide adenine dinucleotide - reduced  (cytosol)
   Genes: WP_086781639.1 or WP_086788237.1

6. L LACD
   L-Lactate + 2 Ferricytochrome c => Pyruvate + 2 Ferrocytochrome c C42H53FeN8O6S2  (cytosol)
   Genes: WP_086783343.1

7. Pyruvate formate lyase, EC 2.3.1.54
   Coenzyme A + Pyruvate => Acetyl-CoA + Formate  (cytosol)
   Genes: WP_086788236.1 or (WP_086788235.1 and WP_086788236.1)

8. Pyruvate flavodoxin oxidoreductase, EC 1.2.7.-, 1.2.7.1
   Coenzyme A + H+ + Pyruvate + Flavodoxin (oxidized) - obsolete => Acetyl-CoA + CO2 + Flavodoxin (reduced) - obsolete  (cytosol)
   Genes: WP_086781015.1 and WP_086784906.1

9. Pyruvate decarboxylase, EC 4.1.1.1
   H+ + Pyruvate => Acetaldehyde + CO2  (cytosol)
   Genes: WP_086788624.1

10. Alcohol dehydrogenase  reverse rxn  acetaldehyde   ethanol, EC 1.1.1.71
   Acetaldehyde + H+ + Nicotinamide adenine dinucleotide - reduced => Ethanol + Nicotinamide adenine dinucleotide  (cytosol)
   Genes: WP_086780676.1 or WP_086781853.1

11. Alcohol dehydrogenase (ethanol), EC 1.1.1.71
   Ethanol + Nicotinamide adenine dinucleotide <=> Acetaldehyde + H+ + Nicotinamide adenine dinucleotide - reduced  (cytosol)
   Genes: WP_086780676.1 or WP_086781639.1 or WP_086781853.1

12. Oxaloacetate decarboxylase, EC 4.1.1.3
   H+ + Oxaloacetate => CO2 + Pyruvate  (cytosol)
   Genes: WP_086787046.1

Genes: WP_086789106.1, WP_086786117.1, WP_086787146.1, WP_086783510.1, WP_086785583.1, WP_086788143.1, WP_086780676.1, WP_086781853.1, WP_086781639.1, WP_086788237.1, WP_086783343.1, WP_086787046.1, WP_086788236.1, WP_086788235.1, WP_086781015.1, WP_086784906.1, WP_086788624.1

Subsystem: Pyruvate metabolism